MapMan bin: Cytoskeleton organisation > actin and tubulin folding > Prefoldin co-chaperone complex > component PFD5
Species: Physcomitrium patens
Database: MapMan bin assignment (MapMan store resource 542)
Identifier: 20.3.2.5
Parent bin: Cytoskeleton organisation > actin and tubulin folding > Prefoldin co-chaperone complex

Genes assigned to this bin (1):
- pp3c1_32320v3.1
